ecHumanGEM_batch (ecModels, model): Transport reactions (part 11 of 33)
Organism: Homo sapiens
8141 reactions and 608 genes.

2170. HMR_5594
   cysteine [cytosol] + glycine [extracellular] + Na+ [extracellular] -> cysteine [extracellular] + glycine [cytosol] + Na+ [cytosol]
   Genes: SLC7A6 or SLC7A5

2171. HMR_5720
   cysteine [extracellular] + homoserine [cytosol] + Na+ [extracellular] -> cysteine [cytosol] + homoserine [extracellular] + Na+ [cytosol]
   Genes: SLC7A6

2172. HMR_5624
   cysteine [cytosol] + glutamine [extracellular] + Na+ [extracellular] -> cysteine [extracellular] + glutamine [cytosol] + Na+ [cytosol]
   Genes: SLC7A6 or SLC1A5

2173. HMR_5721
   cysteine [extracellular] + isoleucine [cytosol] + Na+ [extracellular] -> cysteine [cytosol] + isoleucine [extracellular] + Na+ [cytosol]
   Genes: SLC7A6

2174. HMR_5639
   cysteine [cytosol] + Na+ [extracellular] + serine [extracellular] -> cysteine [extracellular] + Na+ [cytosol] + serine [cytosol]
   Genes: SLC7A6 or SLC1A5 or SLC1A4

2175. HMR_5867
   cysteine [extracellular] + lysine [cytosol] + Na+ [extracellular] -> cysteine [cytosol] + lysine [extracellular] + Na+ [cytosol]
   Genes: SLC7A6

2176. HMR_5654
   cysteine [cytosol] + methionine [extracellular] + Na+ [extracellular] -> cysteine [extracellular] + methionine [cytosol] + Na+ [cytosol]
   Genes: SLC7A6 or SLC7A5

2177. HMR_5869
   cysteine [extracellular] + Na+ [extracellular] + ornithine [cytosol] -> cysteine [cytosol] + Na+ [cytosol] + ornithine [extracellular]
   Genes: SLC7A6

2178. HMR_5669
   cysteine [cytosol] + Na+ [extracellular] + tryptophan [extracellular] -> cysteine [extracellular] + Na+ [cytosol] + tryptophan [cytosol]
   Genes: SLC7A6 or SLC7A5

2179. HMR_5870
   cysteine [extracellular] + histidine [cytosol] + Na+ [extracellular] -> cysteine [cytosol] + histidine [extracellular] + Na+ [cytosol]
   Genes: SLC7A6

2180. HMR_5684
   cysteine [cytosol] + Na+ [extracellular] + phenylalanine [extracellular] -> cysteine [extracellular] + Na+ [cytosol] + phenylalanine [cytosol]
   Genes: SLC7A6

2181. HMR_6377
   cysteine [extracellular] + Na+ [extracellular] -> cysteine [cytosol] + Na+ [cytosol]
   Genes: SLC6A15 or SLC1A5 or SLC1A4 or SLC38A4 or SLC6A19 or SLC6A14

2182. HMR_5699
   cysteine [cytosol] + Na+ [extracellular] + tyrosine [extracellular] -> cysteine [extracellular] + Na+ [cytosol] + tyrosine [cytosol]
   Genes: SLC7A6

2183. HMR_9599
   chloride [extracellular] + cysteine [extracellular] + 2 Na+ [extracellular] -> chloride [cytosol] + cysteine [cytosol] + 2 Na+ [cytosol]
   Genes: SLC6A9 or SLC6A14

2184. HMR_5730
   cysteine [cytosol] + leucine [extracellular] + Na+ [extracellular] -> cysteine [extracellular] + leucine [cytosol] + Na+ [cytosol]
   Genes: SLC7A6

2185. Transport of L-Cysteine with Symport of Sodium And Antiport of Proton by Snat5 Transporter
   cysteine [extracellular] + H+ [cytosol] + Na+ [extracellular] -> cysteine [cytosol] + H+ [extracellular] + Na+ [cytosol]
   Genes: SLC38A5

2186. HMR_5745
   cysteine [cytosol] + Na+ [extracellular] + proline [extracellular] -> cysteine [extracellular] + Na+ [cytosol] + proline [cytosol]
   Genes: SLC7A6

2187. Cysteine Transport by B0At3
   chloride [extracellular] + cysteine [extracellular] + Na+ [extracellular] -> chloride [cytosol] + cysteine [cytosol] + Na+ [cytosol]
   Genes: CLTRN and SLC6A18

2188. HMR_5775
   cysteine [cytosol] + Na+ [extracellular] + valine [extracellular] -> cysteine [extracellular] + Na+ [cytosol] + valine [cytosol]
   Genes: SLC7A6

2189. (reversible)
   cysteine [extracellular] + glycine [cytosol] -> cysteine [cytosol] + glycine [extracellular]
   Genes: (SLC7A8 and SLC3A2) or SLC7A5

2190. HMR_5790
   cysteine [cytosol] + Na+ [extracellular] + threonine [extracellular] -> cysteine [extracellular] + Na+ [cytosol] + threonine [cytosol]
   Genes: SLC7A6 or SLC1A5 or SLC1A4

2191. (reversible)
   cysteine [extracellular] + glutamine [cytosol] -> cysteine [cytosol] + glutamine [extracellular]
   Genes: (SLC7A10 and SLC3A2) or (SLC7A5 and SLC3A2)

2192. HMR_5805
   cysteine [cytosol] + homoserine [extracellular] + Na+ [extracellular] -> cysteine [extracellular] + homoserine [cytosol] + Na+ [cytosol]
   Genes: SLC7A6

2193. (reversible)
   cysteine [extracellular] + serine [cytosol] -> cysteine [cytosol] + serine [extracellular]
   Genes: SLC7A5

2194. HMR_5820
   cysteine [cytosol] + isoleucine [extracellular] + Na+ [extracellular] -> cysteine [extracellular] + isoleucine [cytosol] + Na+ [cytosol]
   Genes: SLC7A6

2195. (reversible)
   cysteine [extracellular] + methionine [cytosol] -> cysteine [cytosol] + methionine [extracellular]
   Genes: SLC7A5

2196. HMR_5915
   cysteine [cytosol] + lysine [extracellular] -> cysteine [extracellular] + lysine [cytosol]
   Genes: SLC7A9 and SLC7A6 and SLC3A1

2197. (reversible)
   cysteine [extracellular] + tryptophan [cytosol] -> cysteine [cytosol] + tryptophan [extracellular]
   Genes: SLC7A5

2198. HMR_5947
   cysteine [cytosol] + ornithine [extracellular] -> cysteine [extracellular] + ornithine [cytosol]
   Genes: SLC7A9 and SLC7A6 and SLC3A1

2199. (reversible)
   cysteine [extracellular] + phenylalanine [cytosol] -> cysteine [cytosol] + phenylalanine [extracellular]
   Genes: SLC7A5 or ABCA1

2200. HMR_5963
   cysteine [cytosol] + histidine [extracellular] -> cysteine [extracellular] + histidine [cytosol]
   Genes: SLC7A9 and SLC7A6 and SLC3A1

2201. (reversible)
   cysteine [extracellular] + tyrosine [cytosol] -> cysteine [cytosol] + tyrosine [extracellular]
   Genes: SLC7A5

2202. HMR_5121
   cysteine [cytosol] -> cysteine [mitochondria]

2203. Transport of L-Cysteine with Symport of Sodium And Antiport of Proton by Snat5 Transporter (reversible)
   cysteine [cytosol] + H+ [extracellular] + Na+ [cytosol] -> cysteine [extracellular] + H+ [cytosol] + Na+ [extracellular]
   Genes: SLC38A5

2204. (reversible)
   cysteine [extracellular] + proline [cytosol] -> cysteine [cytosol] + proline [extracellular]
   Genes: SLC7A5

2205. HMR_5322
   Na+ [extracellular] + proline [extracellular] -> Na+ [cytosol] + proline [cytosol]
   Genes: SLC6A7 or SLC6A15 or SLC38A1 or SLC38A2 or SLC38A4 or SLC6A20

2206. HMR_5087
   proline [cytosol] -> proline [extracellular]
   Genes: SLC7A2 or SLC7A8 or SLC7A5 or SLC36A1 or SLC7A1 or SLC43A1 or SLC7A7 or SLC7A3 or SLC43A2

2207. HMR_5467
   glycine [cytosol] + proline [extracellular] -> glycine [extracellular] + proline [cytosol]
   Genes: SLC7A5

2208. HMR_5076
   glycine [extracellular] -> glycine [cytosol]
   Genes: (SLC7A8 and SLC3A2) or SLC7A2 or SLC7A5 or SLC36A1 or SLC7A10 or SLC7A1 or SLC43A1 or SLC7A7 or SLC6A18 or SLC7A3 or SLC43A2

2209. HMR_5460
   glycine [cytosol] + serine [extracellular] -> glycine [extracellular] + serine [cytosol]
   Genes: SLC7A5 or SLC7A10 or SLC3A2

2210. HMR_5320
   glycine [extracellular] + Na+ [extracellular] -> glycine [cytosol] + Na+ [cytosol]
   Genes: SLC38A1 or SLC38A2 or SLC38A4 or SLC6A19 or SLC6A14

2211. HMR_5461
   glycine [cytosol] + methionine [extracellular] -> glycine [extracellular] + methionine [cytosol]
   Genes: SLC7A5

2212. HMR_5459
   glutamine [cytosol] + glycine [extracellular] -> glutamine [extracellular] + glycine [cytosol]
   Genes: SLC7A5

2213. HMR_5308
   glutamine [extracellular] + Na+ [extracellular] -> glutamine [cytosol] + Na+ [cytosol]
   Genes: SLC6A15 or SLC1A5 or SLC38A1 or SLC38A2 or SLC38A4 or SLC6A19 or SLC6A14

2214. HMR_5078
   glutamine [cytosol] -> glutamine [extracellular]
   Genes: (SLC7A8 and SLC3A2) or SLC7A2 or SLC7A5 or SLC36A1 or SLC7A1 or SLC43A1 or SLC7A7 or SLC7A3 or SLC43A2

2215. HMR_5310
   glutamine [extracellular] + H+ [cytosol] + 2 Na+ [extracellular] -> glutamine [cytosol] + H+ [extracellular] + 2 Na+ [cytosol]
   Genes: SLC38A5 or SLC38A3

2216. HMR_5487
   glutamine [cytosol] + serine [extracellular] -> glutamine [extracellular] + serine [cytosol]
   Genes: SLC7A5 or SLC7A10 or SLC3A2

2217. HMR_5617
   glutamine [extracellular] + glycine [cytosol] + Na+ [extracellular] -> glutamine [cytosol] + glycine [extracellular] + Na+ [cytosol]
   Genes: SLC7A6 or SLC7A5

2218. HMR_5488
   glutamine [cytosol] + methionine [extracellular] -> glutamine [extracellular] + methionine [cytosol]
   Genes: SLC7A5

2219. HMR_5619
   glutamine [extracellular] + Na+ [extracellular] + serine [cytosol] -> glutamine [cytosol] + Na+ [cytosol] + serine [extracellular]
   Genes: SLC7A6 or SLC1A5

2220. HMR_5489
   glutamine [cytosol] + tryptophan [extracellular] -> glutamine [extracellular] + tryptophan [cytosol]
   Genes: SLC7A5

2221. HMR_5620
   glutamine [extracellular] + methionine [cytosol] + Na+ [extracellular] -> glutamine [cytosol] + methionine [extracellular] + Na+ [cytosol]
   Genes: SLC7A6 or SLC7A5

2222. HMR_5490
   glutamine [cytosol] + phenylalanine [extracellular] -> glutamine [extracellular] + phenylalanine [cytosol]
   Genes: SLC7A5

2223. HMR_5621
   glutamine [extracellular] + Na+ [extracellular] + tryptophan [cytosol] -> glutamine [cytosol] + Na+ [cytosol] + tryptophan [extracellular]
   Genes: SLC7A6 or SLC7A5

2224. HMR_5491
   glutamine [cytosol] + tyrosine [extracellular] -> glutamine [extracellular] + tyrosine [cytosol]
   Genes: SLC7A5

2225. HMR_5622
   glutamine [extracellular] + Na+ [extracellular] + phenylalanine [cytosol] -> glutamine [cytosol] + Na+ [cytosol] + phenylalanine [extracellular]
   Genes: SLC7A6 or SLC7A5

2226. HMR_5493
   glutamine [cytosol] + leucine [extracellular] -> glutamine [extracellular] + leucine [cytosol]
   Genes: SLC7A5

2227. HMR_5623
   glutamine [extracellular] + Na+ [extracellular] + tyrosine [cytosol] -> glutamine [cytosol] + Na+ [cytosol] + tyrosine [extracellular]
   Genes: SLC7A6 or SLC7A5

2228. HMR_5494
   glutamine [cytosol] + proline [extracellular] -> glutamine [extracellular] + proline [cytosol]
   Genes: SLC7A5

2229. HMR_5625
   glutamine [extracellular] + leucine [cytosol] + Na+ [extracellular] -> glutamine [cytosol] + leucine [extracellular] + Na+ [cytosol]
   Genes: SLC7A6 or SLC7A5

2230. HMR_5496
   glutamine [cytosol] + valine [extracellular] -> glutamine [extracellular] + valine [cytosol]
   Genes: SLC7A5

2231. HMR_5626
   glutamine [extracellular] + Na+ [extracellular] + proline [cytosol] -> glutamine [cytosol] + Na+ [cytosol] + proline [extracellular]
   Genes: SLC7A6 or SLC7A5

2232. HMR_5497
   glutamine [cytosol] + threonine [extracellular] -> glutamine [extracellular] + threonine [cytosol]
   Genes: SLC7A5 or SLC7A10 or SLC3A2

2233. HMR_5628
   glutamine [extracellular] + Na+ [extracellular] + valine [cytosol] -> glutamine [cytosol] + Na+ [cytosol] + valine [extracellular]
   Genes: SLC7A6 or SLC7A5

2234. HMR_5498
   glutamine [cytosol] + homoserine [extracellular] -> glutamine [extracellular] + homoserine [cytosol]
   Genes: SLC7A5

2235. HMR_5629
   glutamine [extracellular] + Na+ [extracellular] + threonine [cytosol] -> glutamine [cytosol] + Na+ [cytosol] + threonine [extracellular]
   Genes: SLC7A6 or SLC1A5

2236. HMR_5499
   glutamine [cytosol] + isoleucine [extracellular] -> glutamine [extracellular] + isoleucine [cytosol]
   Genes: SLC7A5

2237. HMR_5630
   glutamine [extracellular] + homoserine [cytosol] + Na+ [extracellular] -> glutamine [cytosol] + homoserine [extracellular] + Na+ [cytosol]
   Genes: SLC7A6 or SLC7A5

2238. HMR_5588
   glutamine [cytosol] + glycine [extracellular] + Na+ [extracellular] -> glutamine [extracellular] + glycine [cytosol] + Na+ [cytosol]
   Genes: SLC7A6 or SLC7A5

2239. HMR_5631
   glutamine [extracellular] + isoleucine [cytosol] + Na+ [extracellular] -> glutamine [cytosol] + isoleucine [extracellular] + Na+ [cytosol]
   Genes: SLC7A6 or SLC7A5

2240. HMR_5634
   glutamine [cytosol] + Na+ [extracellular] + serine [extracellular] -> glutamine [extracellular] + Na+ [cytosol] + serine [cytosol]
   Genes: SLC7A6 or SLC1A5

2241. HMR_5837
   glutamine [extracellular] + lysine [cytosol] + Na+ [extracellular] -> glutamine [cytosol] + lysine [extracellular] + Na+ [cytosol]
   Genes: SLC7A6

2242. HMR_5649
   glutamine [cytosol] + methionine [extracellular] + Na+ [extracellular] -> glutamine [extracellular] + methionine [cytosol] + Na+ [cytosol]
   Genes: SLC7A6 or SLC7A5

2243. HMR_5839
   glutamine [extracellular] + Na+ [extracellular] + ornithine [cytosol] -> glutamine [cytosol] + Na+ [cytosol] + ornithine [extracellular]
   Genes: SLC7A6

2244. HMR_5664
   glutamine [cytosol] + Na+ [extracellular] + tryptophan [extracellular] -> glutamine [extracellular] + Na+ [cytosol] + tryptophan [cytosol]
   Genes: SLC7A6 or SLC7A5

2245. HMR_5840
   glutamine [extracellular] + histidine [cytosol] + Na+ [extracellular] -> glutamine [cytosol] + histidine [extracellular] + Na+ [cytosol]
   Genes: SLC7A6

2246. HMR_5679
   glutamine [cytosol] + Na+ [extracellular] + phenylalanine [extracellular] -> glutamine [extracellular] + Na+ [cytosol] + phenylalanine [cytosol]
   Genes: SLC7A6

2247. HMR_6380
   glutamine [extracellular] + H+ [cytosol] + Na+ [extracellular] -> glutamine [cytosol] + H+ [extracellular] + Na+ [cytosol]
   Genes: SLC38A5 or SLC38A1 or SLC38A2 or SLC38A4 or SLC6A14

2248. HMR_5694
   glutamine [cytosol] + Na+ [extracellular] + tyrosine [extracellular] -> glutamine [extracellular] + Na+ [cytosol] + tyrosine [cytosol]
   Genes: SLC7A6

2249. HMR_7643
   D-alanine [cytosol] + glutamine [extracellular] -> D-alanine [extracellular] + glutamine [cytosol]
   Genes: SLC7A10 and SLC3A2

2250. HMR_7645
   D-alanine [extracellular] + H+ [extracellular] -> D-alanine [cytosol] + H+ [cytosol]
   Genes: SLC36A1

2251. HMR_7644
   D-alanine [cytosol] + glycine [extracellular] -> D-alanine [extracellular] + glycine [cytosol]
   Genes: SLC7A10 and SLC3A2

2252. HMR_9190
   D-alanine [extracellular] -> D-alanine [cytosol]
   Genes: SLC7A10 and SLC3A2

2253. HMR_7646
   D-alanine [cytosol] -> D-alanine [peroxisome]
   Genes: SLC36A1

2254. HMR_8688
   D-alanine [cytosol] + H+ [cytosol] -> D-alanine [lysosome] + H+ [lysosome]
   Genes: SLC36A1

2255. (reversible)
   D-alanine [lysosome] + H+ [lysosome] -> D-alanine [cytosol] + H+ [cytosol]
   Genes: SLC36A1

2256. (reversible)
   D-alanine [extracellular] + glutamine [cytosol] -> D-alanine [cytosol] + glutamine [extracellular]
   Genes: SLC7A10 and SLC3A2

2257. HMR_8733
   D-serine [cytosol] + glutamine [extracellular] -> D-serine [extracellular] + glutamine [cytosol]
   Genes: SLC7A10 and SLC3A2

2258. HMR 9191
   D-serine [extracellular] -> D-serine [cytosol]
   Genes: SLC7A10 and SLC3A2

2259. HMR_8734
   D-serine [cytosol] + glycine [extracellular] -> D-serine [extracellular] + glycine [cytosol]
   Genes: SLC7A10 and SLC3A2

2260. (reversible)
   D-serine [extracellular] + glutamine [cytosol] -> D-serine [cytosol] + glutamine [extracellular]
   Genes: SLC7A10 and SLC3A2

2261. Transport of L-Glutamine by Atb0 Transporter
   chloride [extracellular] + glutamine [extracellular] + 2 Na+ [extracellular] -> chloride [cytosol] + glutamine [cytosol] + 2 Na+ [cytosol]
   Genes: SLC6A14

2262. HMR_5724
   glutamine [cytosol] + leucine [extracellular] + Na+ [extracellular] -> glutamine [extracellular] + leucine [cytosol] + Na+ [cytosol]
   Genes: SLC7A6

2263. Glutamine Transport by B0At3
   chloride [extracellular] + glutamine [extracellular] + Na+ [extracellular] -> chloride [cytosol] + glutamine [cytosol] + Na+ [cytosol]
   Genes: CLTRN and SLC6A18

2264. HMR_5739
   glutamine [cytosol] + Na+ [extracellular] + proline [extracellular] -> glutamine [extracellular] + Na+ [cytosol] + proline [cytosol]
   Genes: SLC7A6

2265. (reversible)
   glutamine [extracellular] -> glutamine [cytosol]
   Genes: (SLC7A8 and SLC3A2) or SLC7A2 or SLC7A5 or SLC36A1 or SLC7A1 or SLC43A1 or SLC7A7 or SLC7A3 or SLC43A2

2266. HMR_5769
   glutamine [cytosol] + Na+ [extracellular] + valine [extracellular] -> glutamine [extracellular] + Na+ [cytosol] + valine [cytosol]
   Genes: SLC7A6

2267. (reversible)
   glutamine [extracellular] + glycine [cytosol] -> glutamine [cytosol] + glycine [extracellular]
   Genes: SLC7A5

2268. HMR_5784
   glutamine [cytosol] + Na+ [extracellular] + threonine [extracellular] -> glutamine [extracellular] + Na+ [cytosol] + threonine [cytosol]
   Genes: SLC7A6 or SLC1A5

2269. (reversible)
   glutamine [extracellular] + serine [cytosol] -> glutamine [cytosol] + serine [extracellular]
   Genes: SLC7A5 or SLC7A10 or SLC3A2

2270. HMR_5799
   glutamine [cytosol] + homoserine [extracellular] + Na+ [extracellular] -> glutamine [extracellular] + homoserine [cytosol] + Na+ [cytosol]
   Genes: SLC7A6

2271. (reversible)
   glutamine [extracellular] + methionine [cytosol] -> glutamine [cytosol] + methionine [extracellular]
   Genes: SLC7A5

2272. HMR_5814
   glutamine [cytosol] + isoleucine [extracellular] + Na+ [extracellular] -> glutamine [extracellular] + isoleucine [cytosol] + Na+ [cytosol]
   Genes: SLC7A6

2273. (reversible)
   glutamine [extracellular] + tryptophan [cytosol] -> glutamine [cytosol] + tryptophan [extracellular]
   Genes: SLC7A5

2274. HMR_5909
   glutamine [cytosol] + lysine [extracellular] -> glutamine [extracellular] + lysine [cytosol]
   Genes: SLC7A9 and SLC7A6 and SLC3A1

2275. (reversible)
   glutamine [extracellular] + phenylalanine [cytosol] -> glutamine [cytosol] + phenylalanine [extracellular]
   Genes: SLC7A5

2276. HMR_5941
   glutamine [cytosol] + ornithine [extracellular] -> glutamine [extracellular] + ornithine [cytosol]
   Genes: SLC7A9 and SLC7A6 and SLC3A1

2277. (reversible)
   glutamine [extracellular] + tyrosine [cytosol] -> glutamine [cytosol] + tyrosine [extracellular]
   Genes: SLC7A5

2278. HMR_5957
   glutamine [cytosol] + histidine [extracellular] -> glutamine [extracellular] + histidine [cytosol]
   Genes: SLC7A9 and SLC7A6 and SLC3A1

2279. (reversible)
   glutamine [extracellular] + leucine [cytosol] -> glutamine [cytosol] + leucine [extracellular]
   Genes: SLC7A5

2280. HMR_5101
   glutamine [cytosol] + H+ [inner mitochondria] -> glutamine [mitochondria] + H+ [mitochondria]

2281. HMR_5102
   glutamine [mitochondria] + H+ [inner mitochondria] -> glutamine [cytosol] + H+ [mitochondria]

2282. L-Glutamine Transport via Electroneutral Transporter
   glutamine [cytosol] -> glutamine [mitochondria]

2283. HMR_5315
   leucine [extracellular] + Na+ [extracellular] -> leucine [cytosol] + Na+ [cytosol]
   Genes: SLC7A2 or SLC6A15 or SLC38A1 or SLC38A2 or SLC38A4 or SLC7A1 or SLC7A3 or SLC3A2 or SLC6A19 or SLC6A14

2284. HMR_5085
   leucine [cytosol] -> leucine [extracellular]
   Genes: (SLC7A8 and SLC3A2) or SLC7A2 or SLC7A5 or SLC36A1 or SLC7A1 or SLC43A1 or SLC7A7 or SLC7A3 or SLC43A2

2285. HMR_5466
   glycine [cytosol] + leucine [extracellular] -> glycine [extracellular] + leucine [cytosol]
   Genes: SLC7A5

2286. HMR_5589
   glycine [extracellular] + Na+ [extracellular] + serine [cytosol] -> glycine [cytosol] + Na+ [cytosol] + serine [extracellular]
   Genes: SLC7A6 or SLC7A5

2287. HMR_5462
   glycine [cytosol] + tryptophan [extracellular] -> glycine [extracellular] + tryptophan [cytosol]
   Genes: SLC7A5

2288. HMR_5590
   glycine [extracellular] + methionine [cytosol] + Na+ [extracellular] -> glycine [cytosol] + methionine [extracellular] + Na+ [cytosol]
   Genes: SLC7A6 or SLC7A5

2289. HMR_5463
   glycine [cytosol] + phenylalanine [extracellular] -> glycine [extracellular] + phenylalanine [cytosol]
   Genes: SLC7A5

2290. HMR_5591
   glycine [extracellular] + Na+ [extracellular] + tryptophan [cytosol] -> glycine [cytosol] + Na+ [cytosol] + tryptophan [extracellular]
   Genes: SLC7A6 or SLC7A5

2291. HMR_5464
   glycine [cytosol] + tyrosine [extracellular] -> glycine [extracellular] + tyrosine [cytosol]
   Genes: SLC7A5

2292. HMR_5592
   glycine [extracellular] + Na+ [extracellular] + phenylalanine [cytosol] -> glycine [cytosol] + Na+ [cytosol] + phenylalanine [extracellular]
   Genes: SLC7A6 or SLC7A5

2293. HMR_5469
   glycine [cytosol] + valine [extracellular] -> glycine [extracellular] + valine [cytosol]
   Genes: SLC7A5

2294. HMR_5593
   glycine [extracellular] + Na+ [extracellular] + tyrosine [cytosol] -> glycine [cytosol] + Na+ [cytosol] + tyrosine [extracellular]
   Genes: SLC7A6 or SLC7A5

2295. HMR_5470
   glycine [cytosol] + threonine [extracellular] -> glycine [extracellular] + threonine [cytosol]
   Genes: SLC7A5 or SLC7A10 or SLC3A2

2296. HMR_5595
   glycine [extracellular] + leucine [cytosol] + Na+ [extracellular] -> glycine [cytosol] + leucine [extracellular] + Na+ [cytosol]
   Genes: SLC7A6 or SLC7A5

2297. HMR_5471
   glycine [cytosol] + homoserine [extracellular] -> glycine [extracellular] + homoserine [cytosol]
   Genes: SLC7A5

2298. HMR_5596
   glycine [extracellular] + Na+ [extracellular] + proline [cytosol] -> glycine [cytosol] + Na+ [cytosol] + proline [extracellular]
   Genes: SLC7A6 or SLC7A5

2299. HMR_5472
   glycine [cytosol] + isoleucine [extracellular] -> glycine [extracellular] + isoleucine [cytosol]
   Genes: SLC7A5

2300. HMR_5598
   glycine [extracellular] + Na+ [extracellular] + valine [cytosol] -> glycine [cytosol] + Na+ [cytosol] + valine [extracellular]
   Genes: SLC7A6 or SLC7A5

2301. HMR_5632
   glycine [cytosol] + Na+ [extracellular] + serine [extracellular] -> glycine [extracellular] + Na+ [cytosol] + serine [cytosol]
   Genes: SLC7A6 or SLC7A5

2302. HMR_5599
   glycine [extracellular] + Na+ [extracellular] + threonine [cytosol] -> glycine [cytosol] + Na+ [cytosol] + threonine [extracellular]
   Genes: SLC7A6 or SLC7A5

2303. HMR_5647
   glycine [cytosol] + methionine [extracellular] + Na+ [extracellular] -> glycine [extracellular] + methionine [cytosol] + Na+ [cytosol]
   Genes: SLC7A6 or SLC7A5

2304. HMR_5600
   glycine [extracellular] + homoserine [cytosol] + Na+ [extracellular] -> glycine [cytosol] + homoserine [extracellular] + Na+ [cytosol]
   Genes: SLC7A6 or SLC7A5

2305. HMR_5662
   glycine [cytosol] + Na+ [extracellular] + tryptophan [extracellular] -> glycine [extracellular] + Na+ [cytosol] + tryptophan [cytosol]
   Genes: SLC7A6 or SLC7A5

2306. HMR_5601
   glycine [extracellular] + isoleucine [cytosol] + Na+ [extracellular] -> glycine [cytosol] + isoleucine [extracellular] + Na+ [cytosol]
   Genes: SLC7A6 or SLC7A5

2307. HMR_5677
   glycine [cytosol] + Na+ [extracellular] + phenylalanine [extracellular] -> glycine [extracellular] + Na+ [cytosol] + phenylalanine [cytosol]
   Genes: SLC7A6

2308. HMR_5827
   glycine [extracellular] + lysine [cytosol] + Na+ [extracellular] -> glycine [cytosol] + lysine [extracellular] + Na+ [cytosol]
   Genes: SLC7A6

2309. HMR_5692
   glycine [cytosol] + Na+ [extracellular] + tyrosine [extracellular] -> glycine [extracellular] + Na+ [cytosol] + tyrosine [cytosol]
   Genes: SLC7A6

2310. HMR_5829
   glycine [extracellular] + Na+ [extracellular] + ornithine [cytosol] -> glycine [cytosol] + Na+ [cytosol] + ornithine [extracellular]
   Genes: SLC7A6

2311. HMR_5722
   glycine [cytosol] + leucine [extracellular] + Na+ [extracellular] -> glycine [extracellular] + leucine [cytosol] + Na+ [cytosol]
   Genes: SLC7A6

2312. HMR_5830
   glycine [extracellular] + histidine [cytosol] + Na+ [extracellular] -> glycine [cytosol] + histidine [extracellular] + Na+ [cytosol]
   Genes: SLC7A6

2313. HMR_5737
   glycine [cytosol] + Na+ [extracellular] + proline [extracellular] -> glycine [extracellular] + Na+ [cytosol] + proline [cytosol]
   Genes: SLC7A6

2314. HMR_6371
   glycine [extracellular] + H+ [extracellular] -> glycine [cytosol] + H+ [cytosol]
   Genes: SLC36A1 or SLC36A4 or SLC36A3 or SLC36A2

2315. HMR_5767
   glycine [cytosol] + Na+ [extracellular] + valine [extracellular] -> glycine [extracellular] + Na+ [cytosol] + valine [cytosol]
   Genes: SLC7A6

2316. HMR_9606
   glycine [extracellular] + H+ [cytosol] + Na+ [extracellular] -> glycine [cytosol] + H+ [extracellular] + Na+ [cytosol]
   Genes: SLC38A5

2317. HMR_5782
   glycine [cytosol] + Na+ [extracellular] + threonine [extracellular] -> glycine [extracellular] + Na+ [cytosol] + threonine [cytosol]
   Genes: SLC7A6

2318. HMR_9616
   chloride [extracellular] + glycine [extracellular] + Na+ [extracellular] -> chloride [cytosol] + glycine [cytosol] + Na+ [cytosol]
   Genes: SLC6A5 or SLC6A9

2319. HMR_5797
   glycine [cytosol] + homoserine [extracellular] + Na+ [extracellular] -> glycine [extracellular] + homoserine [cytosol] + Na+ [cytosol]
   Genes: SLC7A6

2320. (reversible)
   glycine [extracellular] + serine [cytosol] -> glycine [cytosol] + serine [extracellular]
   Genes: SLC7A5 or SLC7A10 or SLC3A2

2321. HMR_5812
   glycine [cytosol] + isoleucine [extracellular] + Na+ [extracellular] -> glycine [extracellular] + isoleucine [cytosol] + Na+ [cytosol]
   Genes: SLC7A6

2322. (reversible)
   glycine [extracellular] + methionine [cytosol] -> glycine [cytosol] + methionine [extracellular]
   Genes: SLC7A5

2323. HMR_5907
   glycine [cytosol] + lysine [extracellular] -> glycine [extracellular] + lysine [cytosol]
   Genes: SLC7A9 and SLC7A6 and SLC3A1

2324. (reversible)
   glycine [extracellular] + tryptophan [cytosol] -> glycine [cytosol] + tryptophan [extracellular]
   Genes: SLC7A5

2325. HMR_5939
   glycine [cytosol] + ornithine [extracellular] -> glycine [extracellular] + ornithine [cytosol]
   Genes: SLC7A9 and SLC7A6 and SLC3A1

2326. (reversible)
   glycine [extracellular] + phenylalanine [cytosol] -> glycine [cytosol] + phenylalanine [extracellular]
   Genes: SLC7A5

2327. HMR_5955
   glycine [cytosol] + histidine [extracellular] -> glycine [extracellular] + histidine [cytosol]
   Genes: SLC7A9 and SLC7A6 and SLC3A1

2328. (reversible)
   glycine [extracellular] + tyrosine [cytosol] -> glycine [cytosol] + tyrosine [extracellular]
   Genes: SLC7A5

2329. HMR_7737
   ATP [cytosol] + 3 glycine [cytosol] + H2O [cytosol] -> ADP [cytosol] + 3 glycine [extracellular] + H+ [cytosol] + Pi [cytosol]
   Genes: SLC32A1

2330. (reversible)
   glycine [extracellular] + leucine [cytosol] -> glycine [cytosol] + leucine [extracellular]
   Genes: SLC7A5

2331. HMR_5124
   glycine [cytosol] -> glycine [mitochondria]
   Genes: SLC25A38

2332. (reversible)
   glycine [mitochondria] -> glycine [cytosol]
   Genes: SLC25A38

2333. HMR_3848
   glycine [cytosol] -> glycine [peroxisome]

2334. (reversible)
   glycine [peroxisome] -> glycine [cytosol]

2335. Secretion of Glycine  via Secretory Vesicle (ATP Driven)
   ATP [cytosol] + glycine [cytosol] + H2O [cytosol] -> ADP [cytosol] + glycine [extracellular] + H+ [cytosol] + Pi [cytosol]
   Genes: SLC32A1

2336. (reversible)
   glycine [extracellular] + proline [cytosol] -> glycine [cytosol] + proline [extracellular]
   Genes: SLC7A5

2337. (reversible)
   D-alanine [extracellular] + glycine [cytosol] -> D-alanine [cytosol] + glycine [extracellular]
   Genes: SLC7A10 and SLC3A2

2338. (reversible)
   glycine [extracellular] + valine [cytosol] -> glycine [cytosol] + valine [extracellular]
   Genes: SLC7A5

2339. (reversible)
   D-serine [extracellular] + glycine [cytosol] -> D-serine [cytosol] + glycine [extracellular]
   Genes: SLC7A10 and SLC3A2

2340. (reversible)
   glycine [extracellular] + threonine [cytosol] -> glycine [cytosol] + threonine [extracellular]
   Genes: SLC7A5 or SLC7A10 or SLC3A2

2341. Transport of Glycine   via Proton Symport, Reversible, Lysosomal (reversible), EC 2.7.1.31
   glycine [cytosol] + H+ [cytosol] -> glycine [lysosome] + H+ [lysosome]
   Genes: SLC36A1

2342. HMR_5053
   glycine [lysosome] -> glycine [cytosol]
   Genes: SLC36A1

2343. Hydrolysis of Leucylglycine (reversible), EC 3.4.11.1
   glycine + leucine -> H2O + Leucyl-Glycine  (cytosol)

2344. Hydrolysis of Leucylglycine, EC 3.4.11.1
   H2O + Leucyl-Glycine -> glycine + leucine  (cytosol)

2345. Hydrolysis of Glycylycine for Uptake (reversible) (arm)
   2 glycine -> pmet_GLYGLYCNc_REV  (cytosol)
   Genes: CNDP2 or CNDP1

2346. Hydrolysis of Glycylycine for Uptake (reversible) (No1)
   4.4803e-06 prot_Q96KP4 + pmet_GLYGLYCNc_REV -> H2O + Glycyl-Glycine  (cytosol)
   Genes: CNDP2

2347. Hydrolysis of Glycylycine for Uptake (arm)
   H2O + Glycyl-Glycine -> pmet_GLYGLYCNc  (cytosol)
   Genes: CNDP2 or CNDP1

2348. Hydrolysis of Glycylycine for Uptake (No1)
   4.4803e-06 prot_Q96KP4 + pmet_GLYGLYCNc -> 2 glycine  (cytosol)
   Genes: CNDP2

2349. Hydrolysis of Glycylsarcosine for Uptake (reversible) (No1)
   glycine + sarcosine + 6.6677e-06 prot_O14773 -> H2O + Glycylsarcosine  (cytosol)
   Genes: TPP1

2350. Hydrolysis of Glycylsarcosine for Uptake (No1)
   H2O + Glycylsarcosine + 6.6677e-06 prot_O14773 -> glycine + sarcosine  (cytosol)
   Genes: TPP1

2351. Hydrolysis of Glycylproline (reversible) (No1)
   glycine + proline + 4.067e-07 prot_P12955 -> H2O + L-Prolinylglycine  (cytosol)
   Genes: PEPD

2352. Transport of Prolylglycine
   L-Prolinylglycine [cytosol] -> L-Prolinylglycine [extracellular]

2353. Transport of Prolylglycine by the Apical Pept1 Amino Acid Transporters
   H+ [extracellular] + L-Prolinylglycine [extracellular] -> H+ [cytosol] + L-Prolinylglycine [cytosol]
   Genes: SLC15A1

2354. Hydrolysis of Glycylproline (No1)
   H2O + L-Prolinylglycine + 4.067e-07 prot_P12955 -> glycine + proline  (cytosol)
   Genes: PEPD

2355. Hydrolysis of Glycylleucine (reversible) (arm)
   glycine + leucine -> pmet_GLYLEUHYDROc_REV  (cytosol)
   Genes: DPEP1 or CNDP2

2356. Hydrolysis of Glycylleucine (reversible) (No1)
   4.067e-07 prot_P16444 + pmet_GLYLEUHYDROc_REV -> H2O + Glycylleucine  (cytosol)
   Genes: DPEP1

2357. Hydrolysis of Glycylleucine (arm)
   H2O + Glycylleucine -> pmet_GLYLEUHYDROc  (cytosol)
   Genes: DPEP1 or CNDP2

2358. Hydrolysis of Glycylleucine (No1)
   4.067e-07 prot_P16444 + pmet_GLYLEUHYDROc -> glycine + leucine  (cytosol)
   Genes: DPEP1

2359. Hydrolysis of Prolylglycine (reversible) (No1)
   glycine + proline + 4.067e-07 prot_P12955 -> H2O + Glycylproline  (cytosol)
   Genes: PEPD

2360. Transport of Glycylproline
   Glycylproline [cytosol] -> Glycylproline [extracellular]

2361. Transport of Glycylproline by the Apical Pept1 Amino Acid Transporters
   H+ [extracellular] + Glycylproline [extracellular] -> H+ [cytosol] + Glycylproline [cytosol]
   Genes: SLC15A1

2362. Hydrolysis of Prolylglycine (No1)
   H2O + Glycylproline + 4.067e-07 prot_P12955 -> glycine + proline  (cytosol)
   Genes: PEPD

2363. HMR_5506
   proline [cytosol] + serine [extracellular] -> proline [extracellular] + serine [cytosol]
   Genes: SLC7A5

2364. HMR_5517
   methionine [cytosol] + proline [extracellular] -> methionine [extracellular] + proline [cytosol]
   Genes: SLC7A5

2365. HMR_5324
   methionine [extracellular] + Na+ [extracellular] -> methionine [cytosol] + Na+ [cytosol]
   Genes: SLC6A15 or SLC38A1 or SLC38A2 or SLC38A4 or SLC6A19 or SLC22A5 or SLC6A14

2366. HMR_5073
   methionine [cytosol] -> methionine [extracellular]
   Genes: (SLC7A8 and SLC3A2) or SLC7A2 or SLC7A5 or SLC36A1 or SLC7A1 or SLC43A1 or SLC7A7 or SLC7A3 or SLC43A2

2367. HMR_5516
   leucine [cytosol] + methionine [extracellular] -> leucine [extracellular] + methionine [cytosol]
   Genes: SLC7A5 and SLC3A2

2368. HMR_5561
   homoserine [cytosol] + leucine [extracellular] -> homoserine [extracellular] + leucine [cytosol]
   Genes: SLC7A5

2369. HMR_5800
   homoserine [extracellular] + Na+ [extracellular] + serine [cytosol] -> homoserine [cytosol] + Na+ [cytosol] + serine [extracellular]
   Genes: SLC7A6

2370. HMR_5441
   homoserine [cytosol] -> homoserine [extracellular]
   Genes: SLC43A1

2371. HMR_5801
   homoserine [extracellular] + methionine [cytosol] + Na+ [extracellular] -> homoserine [cytosol] + methionine [extracellular] + Na+ [cytosol]
   Genes: SLC7A6

2372. HMR_5510
   homoserine [cytosol] + serine [extracellular] -> homoserine [extracellular] + serine [cytosol]
   Genes: SLC7A5

2373. HMR_5802
   homoserine [extracellular] + Na+ [extracellular] + tryptophan [cytosol] -> homoserine [cytosol] + Na+ [cytosol] + tryptophan [extracellular]
   Genes: SLC7A6

2374. HMR_5521
   homoserine [cytosol] + methionine [extracellular] -> homoserine [extracellular] + methionine [cytosol]
   Genes: SLC7A5

2375. HMR_5803
   homoserine [extracellular] + Na+ [extracellular] + phenylalanine [cytosol] -> homoserine [cytosol] + Na+ [cytosol] + phenylalanine [extracellular]
   Genes: SLC7A6

2376. HMR_5531
   homoserine [cytosol] + tryptophan [extracellular] -> homoserine [extracellular] + tryptophan [cytosol]
   Genes: SLC7A5 or ABCA1

2377. HMR_5804
   homoserine [extracellular] + Na+ [extracellular] + tyrosine [cytosol] -> homoserine [cytosol] + Na+ [cytosol] + tyrosine [extracellular]
   Genes: SLC7A6

2378. HMR_5540
   homoserine [cytosol] + phenylalanine [extracellular] -> homoserine [extracellular] + phenylalanine [cytosol]
   Genes: SLC7A5 or ABCA1

2379. HMR_5806
   homoserine [extracellular] + leucine [cytosol] + Na+ [extracellular] -> homoserine [cytosol] + leucine [extracellular] + Na+ [cytosol]
   Genes: SLC7A6

2380. HMR_5548
   homoserine [cytosol] + tyrosine [extracellular] -> homoserine [extracellular] + tyrosine [cytosol]
   Genes: SLC7A5

2381. HMR_5807
   homoserine [extracellular] + Na+ [extracellular] + proline [cytosol] -> homoserine [cytosol] + Na+ [cytosol] + proline [extracellular]
   Genes: SLC7A6

2382. HMR_5566
   homoserine [cytosol] + proline [extracellular] -> homoserine [extracellular] + proline [cytosol]
   Genes: SLC7A5

2383. HMR_5809
   homoserine [extracellular] + Na+ [extracellular] + valine [cytosol] -> homoserine [cytosol] + Na+ [cytosol] + valine [extracellular]
   Genes: SLC7A6

2384. HMR_5573
   homoserine [cytosol] + valine [extracellular] -> homoserine [extracellular] + valine [cytosol]
   Genes: SLC7A5

2385. HMR_5810
   homoserine [extracellular] + Na+ [extracellular] + threonine [cytosol] -> homoserine [cytosol] + Na+ [cytosol] + threonine [extracellular]
   Genes: SLC7A6

2386. HMR_5575
   homoserine [cytosol] + threonine [extracellular] -> homoserine [extracellular] + threonine [cytosol]
   Genes: SLC7A5

2387. HMR_5811
   homoserine [extracellular] + isoleucine [cytosol] + Na+ [extracellular] -> homoserine [cytosol] + isoleucine [extracellular] + Na+ [cytosol]
   Genes: SLC7A6

2388. HMR_5577
   homoserine [cytosol] + isoleucine [extracellular] -> homoserine [extracellular] + isoleucine [cytosol]
   Genes: SLC7A5

2389. HMR_5897
   homoserine [extracellular] + lysine [cytosol] + Na+ [extracellular] -> homoserine [cytosol] + lysine [extracellular] + Na+ [cytosol]
   Genes: SLC7A6

2390. HMR_5645
   homoserine [cytosol] + Na+ [extracellular] + serine [extracellular] -> homoserine [extracellular] + Na+ [cytosol] + serine [cytosol]
   Genes: SLC7A6 or SLC7A5

2391. HMR_5899
   homoserine [extracellular] + Na+ [extracellular] + ornithine [cytosol] -> homoserine [cytosol] + Na+ [cytosol] + ornithine [extracellular]
   Genes: SLC7A6

2392. HMR_5660
   homoserine [cytosol] + methionine [extracellular] + Na+ [extracellular] -> homoserine [extracellular] + methionine [cytosol] + Na+ [cytosol]
   Genes: SLC7A6 or SLC7A5

2393. HMR_5900
   histidine [cytosol] + homoserine [extracellular] + Na+ [extracellular] -> histidine [extracellular] + homoserine [cytosol] + Na+ [cytosol]
   Genes: SLC7A6

2394. HMR_5333
   histidine [extracellular] + Na+ [extracellular] -> histidine [cytosol] + Na+ [cytosol]
   Genes: SLC38A2 or SLC38A4 or SLC6A14

2395. HMR_5070
   histidine [cytosol] -> histidine [extracellular]
   Genes: (SLC7A8 and SLC3A2) or SLC7A2 or SLC7A5 or SLC36A1 or SLC7A1 or SLC43A1 or SLC7A7 or SLC7A3 or SLC43A2

2396. HMR_5335
   H+ [cytosol] + histidine [extracellular] + 2 Na+ [extracellular] -> H+ [extracellular] + histidine [cytosol] + 2 Na+ [cytosol]
   Genes: SLC38A3

2397. HMR_5580
   histidine [cytosol] + lysine [extracellular] -> histidine [extracellular] + lysine [cytosol]
   Genes: SLC7A6 or SLC7A5

2398. HMR_5958
   histidine [extracellular] + serine [cytosol] -> histidine [cytosol] + serine [extracellular]
   Genes: SLC7A9 and SLC7A6 and SLC3A1

2399. HMR_5585
   histidine [cytosol] + ornithine [extracellular] -> histidine [extracellular] + ornithine [cytosol]
   Genes: SLC7A6 or SLC7A5

2400. HMR_5959
   histidine [extracellular] + methionine [cytosol] -> histidine [cytosol] + methionine [extracellular]
   Genes: SLC7A9 and SLC7A6 and SLC3A1

2401. HMR_5845
   histidine [cytosol] + Na+ [extracellular] + serine [extracellular] -> histidine [extracellular] + Na+ [cytosol] + serine [cytosol]
   Genes: SLC7A6

2402. HMR_5960
   histidine [extracellular] + tryptophan [cytosol] -> histidine [cytosol] + tryptophan [extracellular]
   Genes: SLC7A9 and SLC7A6 and SLC3A1

2403. HMR_5850
   histidine [cytosol] + methionine [extracellular] + Na+ [extracellular] -> histidine [extracellular] + methionine [cytosol] + Na+ [cytosol]
   Genes: SLC7A6

2404. HMR_5961
   histidine [extracellular] + phenylalanine [cytosol] -> histidine [cytosol] + phenylalanine [extracellular]
   Genes: SLC7A9 and SLC7A6 and SLC3A1

2405. HMR_5855
   histidine [cytosol] + Na+ [extracellular] + tryptophan [extracellular] -> histidine [extracellular] + Na+ [cytosol] + tryptophan [cytosol]
   Genes: SLC7A6

2406. HMR_5962
   histidine [extracellular] + tyrosine [cytosol] -> histidine [cytosol] + tyrosine [extracellular]
   Genes: SLC7A9 and SLC7A6 and SLC3A1

2407. HMR_5860
   histidine [cytosol] + Na+ [extracellular] + phenylalanine [extracellular] -> histidine [extracellular] + Na+ [cytosol] + phenylalanine [cytosol]
   Genes: SLC7A6

2408. HMR_5964
   histidine [extracellular] + leucine [cytosol] -> histidine [cytosol] + leucine [extracellular]
   Genes: SLC7A9 and SLC7A6 and SLC3A1